Organism: Acer truncatum
Source: MapMan bin assignment (PLAZA 5.0)

Component VPS51/UNH (2):
Atru.chr5.1002, Atru.chr5.1003

Component VPS52/POK (1):
Atru.chr13.2589

Component VPS53/HIT1 (3):
Atru.chr13.1440, Atru.chr13.1465, Atru.chr7.1997

Component VPS54 (1):
Atru.chr8.321

Component Syndetin-like (1):
Atru.chr3.3492

MapMan bin: Vesicle trafficking > post-Golgi trafficking > vesicle tethering > GARP/EARP complexes
Identifier: 22.3.4.8
Parent bin: Vesicle trafficking > post-Golgi trafficking > vesicle tethering
Child terms with annotated genes: Vesicle trafficking > post-Golgi trafficking > vesicle tethering > GARP/EARP complexes > component VPS51/UNH (2); Vesicle trafficking > post-Golgi trafficking > vesicle tethering > GARP/EARP complexes > component VPS52/POK (1); Vesicle trafficking > post-Golgi trafficking > vesicle tethering > GARP/EARP complexes > component VPS53/HIT1 (3); Vesicle trafficking > post-Golgi trafficking > vesicle tethering > GARP/EARP complexes > GARP-specific component VPS54 (1); Vesicle trafficking > post-Golgi trafficking > vesicle tethering > GARP/EARP complexes > EARP-specific component Syndetin-like (1)
